A KEGG organism pathway
Organism: Entamoeba invadens (Eukaryotes > Protists > Amoebozoa > Entamoeba)
Derived from the reference map by orthology, which does not show that the pathway is active here.

## Reactions
* Hexadecanoic acid <=> Palmitoyl-CoA. ATP + Hexadecanoic acid + CoA <=> AMP + Palmitoyl-CoA + Diphosphate (R01280, EC 6.2.1.3). Catalysed by long-chain-fatty-acid---CoA ligase: EIN_023610, EIN_060840, EIN_126130, EIN_171040, EIN_181490, EIN_224280, EIN_251130, EIN_296550, EIN_296560, EIN_369440, EIN_380570, EIN_398130, EIN_404490, EIN_405550, EIN_498730.
* Primary alcohol <=> Aldehyde. Primary alcohol + NAD+ <=> Aldehyde + NADH + H+ (R00623, EC 1.1.1.1). Catalysed by acetaldehyde dehydrogenase / alcohol dehydrogenase: EIN_084190, EIN_181600, EIN_497720, EIN_498390.
* Aldehyde <=> Fatty acid. Aldehyde + NAD+ + H2O <=> Fatty acid + NADH + H+ (R00631, EC 1.2.1.3). Catalysed by aldehyde dehydrogenase (NAD+): EIN_024050.

This pathway is Fatty acid degradation - Entamoeba invadens.
KEGG pathway eiv00071
Class: Metabolism > Lipid metabolism

## Modules complete in this genome
* beta-Oxidation, acyl-CoA synthesis (M00086)
